Organism: Homo sapiens
Evidence: text mining, prediction, high-throughput screens or automatic expansion of pathway diagrams; not curated as such by hand

Text-mined or predicted regulation:
- EGF (Pro-epidermal growth factor) acts on [this gene product] [BEL-Large-Corpus; PMID 17081983]
- HIF1A (Hypoxia-inducible factor 1-alpha) regulates transcription of [this gene product] [HTRIdb, PAZAR, DoRothEA confidence D; PMID 19828020]
- Transcription factors without a cited paper, each regulates transcription of [this gene product]: CEBPA, CTCF, E2F4, ESR1, ETS1, FOS, HNF4A, STAT1, TFAP2C [PAZAR, DoRothEA confidence D]; NRF1, PBX3 [ENCODE-proximal]; STAT2 [ReMap, DoRothEA confidence D]
- Phosphorylation at Ser363 by EGF [BEL-Large-Corpus; PMID 17081983]

Target: ALKBH5
Identifier: Q6P6C2
Protein name: RNA demethylase ALKBH5